MapMan bin: Amino acid metabolism > biosynthesis > glutamate family > glutamate-derived amino acids > proline > alternative pathway
Species: Tripterygium wilfordii
Database: MapMan bin assignment (PLAZA 5.0)
Identifier: 4.1.1.1.4.2
Parent bin: Amino acid metabolism > biosynthesis > glutamate family > glutamate-derived amino acids > proline
Child terms with annotated genes: Amino acid metabolism > biosynthesis > glutamate family > glutamate-derived amino acids > proline > alternative pathway > ornithine aminotransferase (1)

Amino acid metabolism > biosynthesis > glutamate family > glutamate-derived amino acids > proline > alternative pathway > ornithine aminotransferase (1):
- TWI09G1644
